Organism: Beta vulgaris subsp. vulgaris
Source: MapMan bin assignment (MapMan store resource 534)

Genes assigned to this bin (7):
bv4_096720_ruom, bv5_113020_infe, bv1_012560_yxwm, bv4_082760_qpem, bv5_114140_yfoj, bv9_205010_ppux, bv2_040160_oqpm

MapMan bin: Protein modification > phosphorylation > CMGC protein kinase superfamily > CDK protein kinase families > protein kinase (CDK9)
Identifier: 18.4.3.1.8
Parent bin: Protein modification > phosphorylation > CMGC protein kinase superfamily > CDK protein kinase families
